# Tyrosine metabolism - Natrarchaeobaculum aegyptiacum
KEGG pathway naj00350
Organism: Natrarchaeobaculum aegyptiacum (Prokaryotes > Archaea > Methanobacteriota > Natrarchaeobaculum)
Derived from the reference map by orthology, which does not show that the pathway is active here.
Class: Metabolism > Amino acid metabolism

## Reactions
L-Tyrosine <=> 3-(4-Hydroxyphenyl)pyruvate. L-Tyrosine + 2-Oxoglutarate <=> 3-(4-Hydroxyphenyl)pyruvate + L-Glutamate (R00734, EC 2.6.1.1, 2.6.1.9). Catalysed by aspartate aminotransferase: B1756_15130, B1756_01670, B1756_16380; histidinol-phosphate aminotransferase: B1756_14770.
L-Tyrosine => Tyramine. L-Tyrosine <=> Tyramine + CO2 (R00736, EC 4.1.1.25). Catalysed by tyrosine decarboxylase / aspartate 1-decarboxylase: B1756_06520.
2,5-Dihydroxybenzoate => Maleylpyruvate. 2,5-Dihydroxybenzoate + Oxygen <=> Maleylpyruvate (R02656, EC 1.13.11.4). Catalysed by gentisate 1,2-dioxygenase: B1756_12935.
4-Hydroxyphenylacetaldehyde => 4-Hydroxyphenylethanol. 4-Hydroxyphenylethanol + NAD+ <=> 4-Hydroxyphenylacetaldehyde + NADH + H+ (R04304, EC 1.1.1.90). Catalysed by aryl-alcohol dehydrogenase: B1756_10005.
Succinate semialdehyde => Succinate. Succinate semialdehyde + NAD+ + H2O <=> Succinate + NADH + H+ (R00713, EC 1.2.1.16). Catalysed by succinate-semialdehyde dehydrogenase / glutarate-semialdehyde dehydrogenase: gabD2 (B1756_16735).
Succinate semialdehyde => Succinate. Succinate semialdehyde + NADP+ + H2O <=> Succinate + NADPH + H+ (R00714, EC 1.2.1.16, 1.2.1.79). Catalysed by succinate-semialdehyde dehydrogenase / glutarate-semialdehyde dehydrogenase: gabD2.
3,4-Dihydroxyphenylethyleneglycol <=> 3,4-Dihydroxymandelaldehyde. 3,4-Dihydroxyphenylethyleneglycol + NAD+ <=> 3,4-Dihydroxymandelaldehyde + NADH + H+ (R04880, EC 1.1.1.1). Catalysed by S-(hydroxymethyl)glutathione dehydrogenase / alcohol dehydrogenase: B1756_02630.
